Organism: Medicago truncatula
Source: MapMan bin assignment (PLAZA 5.0)

Genes assigned to this bin (2):
- Medtr4g022900
- Medtr3g464510

MapMan bin: RNA processing > pre-mRNA splicing > U2-type-intron-specific major spliceosome > U2 small nuclear ribonucleoprotein particle (snRNP) > pre-mRNA splicing factor (PHF5)
Identifier: 16.2.1.2.5
Parent bin: RNA processing > pre-mRNA splicing > U2-type-intron-specific major spliceosome > U2 small nuclear ribonucleoprotein particle (snRNP)
